Cell wall organisation > Casparian strip formation > regulatory protein (ESB1)
Brassica rapa, MapMan bin assignment (PLAZA 5.0)

Identifier: 21.10.2
Parent bin: Cell wall organisation > Casparian strip formation

Genes assigned to this bin (4):
BraA04t17742Z, BraA06t23695Z, BraA07t29624Z, BraA08t35452Z
